One subsystem of EMBL GEMs Syntrophorhabdus aromaticivorans UI, a genome-scale metabolic model of Syntrophorhabdus aromaticivorans UI: 24 reactions and 18 genes.
The model file names no subsystems; reactions are grouped by the subsystem or pathway that their identifiers have in BiGG, VMH, KEGG or MetaCyc, so a group may be only a fragment of its pathway.

- H+ [cytosol] + 2 Chloride [periplasm] → 2 Chloride [cytosol] + H+ [periplasm]. Chloride transport out via proton antiport (2:1) (periplasm), no gene assigned.
- Co2+ [cytosol] + H+ [periplasm] → H+ [cytosol] + Co2+ [periplasm]. Cobalt (Co+2) transport out via proton antiport (periplasm), encoded by WP_028894364.1 or WP_028894644.1.
- ATP [cytosol] + Cu2+ [cytosol] + H2O [cytosol] → ADP [cytosol] + H+ [cytosol] + Phosphate [cytosol] + Cu2+ [periplasm]. Copper (Cu+2) ABC transporter (periplasm) (EC 3.6.3.4), encoded by WP_028895845.1.
- ATP [cytosol] + H2O [cytosol] + Fe-enterobactin [periplasm] → ADP [cytosol] + Fe-enterobactin [cytosol] + H+ [cytosol] + Phosphate [cytosol]. Fe-enterobactin transport via ABC system (periplasm) (EC 3.6.3.34), no gene assigned.
- 2 Fe-enterobactin + Reduced FMN → 2 Enterochelin + 2 Fe2+ + FMN + 2 H+ in the cytosol. Fe-enterobactin reduction (Fe(III)-unloading), no gene assigned.
- Fe2+ [cytosol] + H+ [periplasm] → H+ [cytosol] + Fe2+ [periplasm]. Iron (Fe+2) transport out via proton antiport (periplasm), encoded by WP_028894364.1.
- ATP [cytosol] + H2O [cytosol] + Fe2+ [periplasm] → ADP [cytosol] + Fe2+ [cytosol] + H+ [cytosol] + Phosphate [cytosol]. Iron (II) transport via ABC system (periplasm), encoded by WP_028895443.1.
- Enterochelin [periplasm] + H+ [periplasm] → H+ [cytosol] + Enterochelin [extracellular space]. Enterochelin transport (secretion periplasm), no gene assigned.
- Hydrogen sulfide + 2 O2 → 2 H+ + Sulfate in the cytosol. Hydrogen sulfide oxidation, no gene assigned.
- ATP [cytosol] + H2O [cytosol] + Magnesium [periplasm] → ADP [cytosol] + H+ [cytosol] + Magnesium [cytosol] + Phosphate [cytosol]. Magnesium (Mg+2) ABC transporter (ubtake, periplasm) (EC 3.6.3.2), encoded by WP_038002262.1 or WP_051409357.1.
- Sodium [cytosol] + H+ [periplasm] → H+ [cytosol] + Sodium [periplasm]. Sodium transport out via proton antiport (cytoplasm to periplasm), encoded by WP_028894809.1.
- Ammonium [periplasm] ⇌ Ammonium [cytosol]. Ammonia reversible transport (periplasm), spontaneous (no gene).
- ATP [cytosol] + H2O [cytosol] + Phosphate [periplasm] → ADP [cytosol] + H+ [cytosol] + 2 Phosphate [cytosol]. Phosphate transport via ABC system (uptake, periplasm) (EC 3.6.3.27), encoded by WP_028893596.1 and WP_028893598.1 and WP_038002261.1 and WP_084219126.1.
- ATP [cytosol] + H2O [cytosol] + Sulfate [periplasm] → ADP [cytosol] + H+ [cytosol] + Phosphate [cytosol] + Sulfate [cytosol]. Sulfate transport via ABC system (periplasm) (EC 3.6.3.25), no gene assigned.
- Cadmium [cytosol] + H+ [periplasm] → H+ [cytosol] + Cadmium [periplasm]. Cadmium (Cd+2) transport out via proton antiport (periplasm), encoded by WP_028894364.1 or WP_028894644.1.
- Cadmium [periplasm] → Cadmium [cytosol]. Cadmium (+2) transport in via permease (no H+), no gene assigned.
- H+ [periplasm] + Potassium [periplasm] → H+ [cytosol] + Potassium [cytosol]. Potassium transport in via proton symport (periplasm), encoded by WP_028895656.1 or WP_084218845.1.
- Potassium [cytosol] + H+ [periplasm] → H+ [cytosol] + Potassium [periplasm]. Potassium transport out via proton antiport (periplasm), encoded by WP_028895645.1 or WP_084218947.1.
- Mn2+ [cytosol] + H+ [periplasm] → H+ [cytosol] + Mn2+ [periplasm]. Manganese (Mn+2) transport out via proton antiport (periplasm), encoded by WP_028894364.1 or WP_028894644.1.
- ATP [cytosol] + H2O [cytosol] + Mn2+ [periplasm] → ADP [cytosol] + H+ [cytosol] + Mn2+ [cytosol] + Phosphate [cytosol]. Manganese Mn2 transport via ABC system periplasm (EC 3.6.3.35), encoded by WP_028895513.1 and WP_028895514.1 and WP_038002656.1.
- Nickel [cytosol] + H+ [periplasm] → H+ [cytosol] + Nickel [periplasm]. Nickle (Ni+2) transport out via proton antiport (periplasm), encoded by WP_028894364.1 or WP_028894644.1.
- ATP [cytosol] + H2O [cytosol] + Nickel [periplasm] → ADP [cytosol] + H+ [cytosol] + Nickel [cytosol] + Phosphate [cytosol]. Nickel transport via ABC system (uptake, periplasm) (EC 3.6.3.24), encoded by WP_051409357.1.
- Zinc [cytosol] + H+ [periplasm] → H+ [cytosol] + Zinc [periplasm]. Zinc (Zn+2) transport out via proton antiport (periplasm), encoded by WP_028894364.1 or WP_028894644.1.
- ATP [cytosol] + H2O [cytosol] + Zinc [periplasm] → ADP [cytosol] + H+ [cytosol] + Phosphate [cytosol] + Zinc [cytosol]. Zinc (Zn+2) transport via ABC system (periplasm) (EC 3.6.3.5), encoded by WP_028895513.1 and WP_028895514.1 and WP_038002656.1.

Subsystem: Inorganic Ion Transport and Metabolism